A KEGG organism pathway
Organism: Actinoplanes oblitus (Prokaryotes > Bacteria > Actinomycetota > Actinoplanes)
Derived from the reference map by orthology, which does not show that the pathway is active here.
Only part of this genome's gene assignments is listed here.

## Reaction sequence 1
1) D-Glucose 1-phosphate => dTDP-glucose. dTTP + D-Glucose 1-phosphate <=> Diphosphate + dTDP-glucose (R02328, EC 2.7.7.24). Catalysed by glucose-1-phosphate thymidylyltransferase: rfbA (ACTOB_003209).
2) dTDP-glucose => dTDP-4-oxo-6-deoxy-D-glucose. dTDP-glucose <=> dTDP-4-oxo-6-deoxy-D-glucose + H2O (R06513, EC 4.2.1.46). Catalysed by dTDP-glucose 4,6-dehydratase: rfbB (ACTOB_003208).
3) dTDP-4-oxo-6-deoxy-D-glucose <=> dTDP-4-dehydro-beta-L-rhamnose (R06514, EC 5.1.3.13). Catalysed by dTDP-4-dehydrorhamnose 3,5-epimerase: rfbC (ACTOB_003210).
4) dTDP-4-dehydro-beta-L-rhamnose => dTDP-L-rhamnose. dTDP-L-rhamnose + NADP+ <=> dTDP-4-dehydro-beta-L-rhamnose + NADPH + H+ (R02777, EC 1.1.1.133). Catalysed by dTDP-4-dehydrorhamnose reductase: rfbD (ACTOB_003207), ACTOB_004593.

## Further reactions
  D-Glucose 1-phosphate <=> D-Glucose 6-phosphate (R08639, EC 5.4.2.2). Catalysed by phosphoglucomutase: pgm (ACTOB_002848).
  D-Glucose 6-phosphate <=> 1D-myo-Inositol 3-phosphate (R07324, EC 5.5.1.4). Catalysed by myo-inositol-1-phosphate synthase: ACTOB_008747.
  1D-myo-Inositol 3-phosphate => myo-Inositol. 1D-myo-Inositol 3-phosphate + H2O <=> myo-Inositol + Orthophosphate (R01187, EC 3.1.3.25). Catalysed by myo-inositol-1(or 4)-monophosphatase: ACTOB_001113, ACTOB_002464, ACTOB_003332, ACTOB_003866, ACTOB_004141, ACTOB_007400.
  myo-Inositol => 2,4,6/3,5-Pentahydroxycyclohexanone. myo-Inositol + NAD+ <=> 2,4,6/3,5-Pentahydroxycyclohexanone + NADH + H+ (R01183, EC 1.1.1.18). Catalysed by myo-inositol 2-dehydrogenase / D-chiro-inositol 1-dehydrogenase: ACTOB_002795.
  D-Glucose => D-Glucose 6-phosphate. ATP + D-Glucose <=> ADP + D-Glucose 6-phosphate (R00299, EC 2.7.1.2). Catalysed by glucokinase: ACTOB_001640, ACTOB_005643, ACTOB_008335.

Name of this pathway: Streptomycin biosynthesis - Actinoplanes oblitus
KEGG pathway aou00521
Class: Metabolism > Biosynthesis of other secondary metabolites

## Modules complete in this genome
  dTDP-L-Rha biosynthesis, Glc-1P => dTDP-L-Rha (M00793)
